# Protein export - Thermaerobacillus caldiproteolyticus
KEGG pathway acai03060
Organism: Thermaerobacillus caldiproteolyticus (Prokaryotes > Bacteria > Bacilli > Thermaerobacillus)
Derived from the reference map by orthology, which does not show that the pathway is active here.
Class: Genetic Information Processing > Folding, sorting and degradation

[Genes]
* secY (ISX45_16420): preprotein translocase subunit SecY [K03076]
* secE (ISX45_16245): preprotein translocase subunit SecE [K03073]
* secG (ISX45_13710): preprotein translocase subunit SecG [K03075]
* secDF (ISX45_11155): protein translocase subunit SecDF [K12257]
* yajC (ISX45_11175): preprotein translocase subunit YajC [K03210]
* yidC (ISX45_05535): membrane protein insertase YidC [K03217]
* yidC (ISX45_15610): YidC family membrane integrase SpoIIIJ [K03217]
* secA (ISX45_14040): preprotein translocase subunit SecA [K03070; EC 7.4.2.8]
* secA2 (ISX45_14495): accessory Sec system translocase SecA2 [K03070; EC 7.4.2.8]
* ffh (ISX45_03240): signal recognition particle protein [K03106; EC 3.6.5.4]
* ffs (ISX45_15740): signal recognition particle sRNA large type [K01983]
* ftsY (ISX45_03230): signal recognition particle-docking protein FtsY [K03110]
* ISX45_07570: twin-arginine translocase TatA/TatE family subunit [K03116]
* tatA (ISX45_17235): twin-arginine translocase TatA/TatE family subunit [K03116]
* tatC (ISX45_17240): twin-arginine translocase subunit TatC [K03118]
* lepB (ISX45_01075): signal peptidase I [K03100; EC 3.4.21.89]
* lepB (ISX45_03275): signal peptidase I [K03100; EC 3.4.21.89]
* lspA (ISX45_02985): signal peptidase II [K03101; EC 3.4.23.36]
